Inorganic Ion Transport and Metabolism in Streptobacillus moniliformis DSM 12112
Subsystem of EMBL GEMs Streptobacillus moniliformis DSM 12112, a genome-scale metabolic model of Streptobacillus moniliformis DSM 12112. It holds 25 reactions and 8 genes.
The model file names no subsystems; reactions are grouped by the subsystem or pathway that their identifiers have in BiGG, VMH, KEGG or MetaCyc, so a group may be only a fragment of its pathway.

- Calcium [cytosol] + Sodium [periplasm] <=> Sodium [cytosol] + Calcium [periplasm]. Calcium / sodium antiporter (1:1), no gene assigned.
- H+ [cytosol] + 2 Chloride [periplasm] => 2 Chloride [cytosol] + H+ [periplasm]. Chloride transport out via proton antiport (2:1) (periplasm), encoded by SMON_RS03495 [WP_012858705_1].
- Cu2+ [periplasm] => Cu2+ [cytosol]. Copper transport in via permease (no H+), no gene assigned.
- Reduced FMN + Isethionic acid + O2 => FMN + Glycolaldehyde + H+ + H2O + Sulfite in the cytosol. FMNH2-dependent monooxygenase (EC 1.14.14.5), no gene assigned.
- ATP [cytosol] + H2O [cytosol] + Fe2+ [periplasm] => ADP [cytosol] + Fe2+ [cytosol] + H+ [cytosol] + Phosphate [cytosol]. Iron (II) transport via ABC system (periplasm), encoded by era [WP_012858185_1].
- ATP [cytosol] + H2O [cytosol] + Fe3+ [periplasm] => ADP [cytosol] + Fe3+ [cytosol] + H+ [cytosol] + Phosphate [cytosol]. Iron (III) transport via ABC system (periplasm to cytoplasm) (EC 3.6.3.30), encoded by SMON_RS04925 [WP_012858988_1] and SMON_RS04930 [WP_012858989_1] and SMON_RS04935 [WP_012858990_1].
- ATP [cytosol] + H2O [cytosol] + Fe-enterobactin [periplasm] => ADP [cytosol] + Fe-enterobactin [cytosol] + H+ [cytosol] + Phosphate [cytosol]. Fe-enterobactin transport via ABC system (periplasm) (EC 3.6.3.34), no gene assigned.
- FADH2 + 2 Fe-enterobactin => 2 Enterochelin + FAD + 2 Fe2+ + 2 H+ in the cytosol. Fe-enterobactin reduction (Fe(III)-unloading), no gene assigned.
- Enterochelin + UDPglucose => H+ + UDP + Enterobactin monoglycosylated in the cytosol. Glycosyl transferase, no gene assigned.
- UDPglucose + Enterobactin monoglycosylated => H+ + UDP + Salmochelin-S4 in the cytosol. Glycosyl transferase, no gene assigned.
- Enterochelin [periplasm] + H+ [periplasm] => H+ [cytosol] + Enterochelin [extracellular space]. Enterochelin transport (secretion periplasm), no gene assigned.
- ATP [cytosol] + H2O [cytosol] + Magnesium [periplasm] => ADP [cytosol] + H+ [cytosol] + Magnesium [cytosol] + Phosphate [cytosol]. Magnesium (Mg+2) ABC transporter (ubtake, periplasm) (EC 3.6.3.2), encoded by SMON_RS02030 [WP_012858439_1].
- Mn2+ [cytosol] + H+ [periplasm] => H+ [cytosol] + Mn2+ [periplasm]. Manganese (Mn+2) transport out via proton antiport (periplasm), encoded by SMON_RS07285 [WP_012859412_1].
- 2 Sodium [cytosol] + 3 H+ [periplasm] => 3 H+ [cytosol] + 2 Sodium [periplasm]. Sodium proton antiporter (H:NA is 1.5) (periplasm), no gene assigned.
- Ammonium [periplasm] <=> Ammonium [cytosol]. Ammonia reversible transport (periplasm), spontaneous (no gene).
- Nickel [cytosol] + H+ [periplasm] => H+ [cytosol] + Nickel [periplasm]. Nickle (Ni+2) transport out via proton antiport (periplasm), encoded by SMON_RS07285 [WP_012859412_1].
- H+ [periplasm] + Salmochelin-S4 [periplasm] => H+ [cytosol] + Salmochelin-S4 [extracellular space]. Salmochelin S4 transport secretion periplasm, no gene assigned.
- H+ [periplasm] + Sulfate [periplasm] => H+ [cytosol] + Sulfate [cytosol]. Sulfate transport in via proton symport (periplasm to cytoplasm), no gene assigned.
- Cadmium [cytosol] + H+ [periplasm] => H+ [cytosol] + Cadmium [periplasm]. Cadmium (Cd+2) transport out via proton antiport (periplasm), encoded by SMON_RS07285 [WP_012859412_1].
- Cadmium [periplasm] => Cadmium [cytosol]. Cadmium (+2) transport in via permease (no H+), no gene assigned.
- ATP [cytosol] + H2O [cytosol] + Co2+ [periplasm] => ADP [cytosol] + Co2+ [cytosol] + H+ [cytosol] + Phosphate [cytosol]. Cobalt II transport via ABC system periplasm I, no gene assigned.
- Co2+ [cytosol] + H+ [periplasm] => H+ [cytosol] + Co2+ [periplasm]. Cobalt (Co+2) transport out via proton antiport (periplasm), encoded by SMON_RS07285 [WP_012859412_1].
- ATP [cytosol] + H2O [cytosol] + Zinc [cytosol] => ADP [cytosol] + H+ [cytosol] + Phosphate [cytosol] + Zinc [periplasm]. Zinc (Zn+2) ABC transporter, efflux (periplasm) (EC 3.6.3.5), encoded by SMON_RS06340 [WP_012859243_1].
- Zinc [periplasm] => Zinc [cytosol]. Zinc transport in via permease (no H+), no gene assigned.
- Zinc [cytosol] + H+ [periplasm] => H+ [cytosol] + Zinc [periplasm]. Zinc (Zn+2) transport out via proton antiport (periplasm), encoded by SMON_RS07285 [WP_012859412_1].